L-threonine biosynthesis in Loktanella salsilacus

Class: Amino-acid biosynthesis. Proteins placed by automatic annotation (unreviewed entries).

Sub-pathway: L-threonine from L-aspartate
Step 1 of 5: aspartate kinase (EC 2.7.2.4). Genes: SAMN04488004_103164 (A0A1I4D662)
  L-aspartate + ATP = 4-phospho-L-aspartate + ADP [RHEA:23776]
Step 2 of 5: aspartate-semialdehyde dehydrogenase (EC 1.2.1.11). Genes: asd (SAMN04488004_105128, A0A1I4E077)
  L-aspartate 4-semialdehyde + phosphate + NADP(+) = 4-phospho-L-aspartate + NADPH + H(+) [RHEA:24284]
Step 5 of 5: threonine synthase (EC 4.2.3.1). Genes: SAMN04488004_103148 (A0A1I4D221)
  O-phospho-L-homoserine + H2O = L-threonine + phosphate [RHEA:10840]

Not placed at a step:
Other members. Genes: SAMN04488004_1225 (A0A1I4I3R3)
